# Streptomycin biosynthesis - Gloeomargaritales cyanobacterium VI4D9
KEGG pathway gcy00521
Organism: Gloeomargaritales cyanobacterium VI4D9 (Prokaryotes > Bacteria > Cyanobacteriota > unclassified Gloeomargaritales)
Derived from the reference map by orthology, which does not show that the pathway is active here.
Only part of this genome's gene assignments is listed here.
Class: Metabolism > Biosynthesis of other secondary metabolites

Reactions:
- dTDP-glucose => dTDP-4-oxo-6-deoxy-D-glucose. dTDP-glucose <=> dTDP-4-oxo-6-deoxy-D-glucose + H2O (R06513, EC 4.2.1.46). Catalysed by dTDP-glucose 4,6-dehydratase: LQF76_07570.
- dTDP-4-oxo-6-deoxy-D-glucose <=> dTDP-4-dehydro-beta-L-rhamnose (R06514, EC 5.1.3.13). Catalysed by dTDP-4-dehydrorhamnose 3,5-epimerase: rfbC (LQF76_02630).
- D-Glucose 1-phosphate <=> D-Glucose 6-phosphate (R08639, EC 5.4.2.2). Catalysed by phosphoglucomutase: LQF76_07980.
- 1D-myo-Inositol 3-phosphate => myo-Inositol. 1D-myo-Inositol 3-phosphate + H2O <=> myo-Inositol + Orthophosphate (R01187, EC 3.1.3.25). Catalysed by myo-inositol-1(or 4)-monophosphatase: LQF76_10725, LQF76_12615.
- D-Glucose => D-Glucose 6-phosphate. ATP + D-Glucose <=> ADP + D-Glucose 6-phosphate (R00299, EC 2.7.1.2). Catalysed by glucokinase: LQF76_01700; glucokinase: LQF76_09610.
